Organism: Dokdonella fugitiva. Proteins placed by automatic annotation (unreviewed entries).

Sub-pathway: spermidine from putrescine
Step 1 of 1: spermidine synthase (EC 2.5.1.16). Genes: speE (EV148_101490, A0A4R2IEI1), speE (FHW12_001941, A0A839ETC7)
  S-adenosyl 3-(methylsulfanyl)propylamine + putrescine = S-methyl-5'-thioadenosine + spermidine + H(+) [RHEA:12721]

Pathway: spermidine biosynthesis (amine and polyamine biosynthesis) in Dokdonella fugitiva.
